Agmatine biosynthesis in Eutrema salsugineum

Class: Amine and polyamine biosynthesis. Proteins placed by automatic annotation (unreviewed entries).

Sub-pathway: agmatine from L-arginine
Step 1 of 1: arginine decarboxylase (EC 4.1.1.19). Genes: spe2 (O81172), EUTSA_v10022578mg (V4LJZ8), EUTSA_v10024529mg (V4MEI7)
  L-arginine + H(+) = agmatine + CO2 [RHEA:17641]
